Glutamine biosynthesis in Demequina sediminis NBRC 112286

Genome GCF_030296675.1 (Actinomycetota); 3 of 6 orthologous groups present.

- GdhA, Glutamate dehydrogenase (COG0334; EC 1.4.1.2;EC 1.4.1.4): QUE44_RS12955 (WP_286215050.1, 409 aa)
  L-glutamate + NAD(+) + H2O = 2-oxoglutarate + NH4(+) + NADH + H(+); L-glutamate + NADP(+) + H2O = 2-oxoglutarate + NH4(+) + NADPH + H(+)
- GlnA, Glutamine synthetase (COG0174; EC 6.3.1.2): QUE44_RS02710 (WP_286215735.1, 444 aa)
  L-glutamate + NH4(+) + ATP = L-glutamine + ADP + phosphate + H(+)
- GltD, NADPH-dependent glutamate synthase small chain (COG0493; EC 1.4.1.13): QUE44_RS04655 (WP_286216138.1, 488 aa), QUE44_RS12410 (WP_286214904.1, 461 aa)
  2 L-glutamate + NADP(+) = L-glutamine + 2-oxoglutarate + NADPH + H(+)
Not found in this genome: GltB1 (COG0067), GltB2 (COG0069), GltB3 (COG0070)
